Betaine biosynthesis via choline pathway in Hibiscus syriacus

Class: Amine and polyamine biosynthesis. Proteins placed by automatic annotation (unreviewed entries).

Sub-pathway: betaine aldehyde from choline (monooxygenase route)
Step 1 of 1: choline monooxygenase (EC 1.14.15.7). Genes: F3Y22_tig00112688pilonHSYRG00057 (A0A6A2XCU3), F3Y22_tig00110415pilonHSYRG00252 (A0A6A3AMY1)
  choline + 2 reduced [2Fe-2S]-[ferredoxin] + O2 + 2 H(+) = betaine aldehyde hydrate + 2 oxidized [2Fe-2S]-[ferredoxin] + H2O [RHEA:17769]
